Ether lipid metabolism - Simplicispira suum
KEGG pathway simp00565
Organism: Simplicispira suum (Prokaryotes > Bacteria > Betaproteobacteria > Simplicispira)
Projected from a reference pathway through KEGG orthologs, so not all of it need apply to this organism.
Class: Metabolism > Lipid metabolism

Reactions:
O-1-Alk-1-enyl-2-acyl-sn-glycero-3-phosphoethanolamine => 1-(1-Alkenyl)-sn-glycero-3-phosphoethanolamine. O-1-Alk-1-enyl-2-acyl-sn-glycero-3-phosphoethanolamine + H2O <=> 1-(1-Alkenyl)-sn-glycero-3-phosphoethanolamine + Carboxylate (R07379, EC 3.1.1.4). Catalysed by phospholipase A1/A2: C6571_05240.
1-Radyl-2-acyl-sn-glycero-3-phosphocholine => 1-Organyl-2-lyso-sn-glycero-3-phosphocholine. 1-Radyl-2-acyl-sn-glycero-3-phosphocholine + H2O <=> 1-Organyl-2-lyso-sn-glycero-3-phosphocholine + Carboxylate (R07387, EC 3.1.1.4). Catalysed by phospholipase A1/A2: C6571_05240.
Acylglycerone phosphate => O-Alkylglycerone phosphate. Acylglycerone phosphate + Long-chain alcohol <=> O-Alkylglycerone phosphate + Long-chain acid anion (R04311, EC 2.5.1.26). Catalysed by alkyldihydroxyacetonephosphate synthase: C6571_17465.
